A KEGG organism pathway
Organism: Cycloclasticus zancles (Prokaryotes > Bacteria > other Gammaproteobacteria > Cycloclasticus)
Genes are placed on KEGG's reference pathway by orthology. The organism may not use every step.

## Reaction sequence 1
1) IMP => Xanthosine 5'-phosphate. IMP + NAD+ + H2O <=> Xanthosine 5'-phosphate + NADH + H+ (R01130, EC 1.1.1.205). Catalysed by IMP dehydrogenase: guaB (CYCME_1986).
2) Xanthosine 5'-phosphate => GMP. ATP + Xanthosine 5'-phosphate + Ammonia <=> AMP + Diphosphate + GMP (R01230, EC 6.3.5.2). Catalysed by GMP synthase (glutamine-hydrolysing): guaA2 (CYCME_1985). Alternatively: ATP + Xanthosine 5'-phosphate + L-Glutamine + H2O <=> AMP + Diphosphate + GMP + L-Glutamate (R01231, EC 6.3.5.2). Catalysed by GMP synthase (glutamine-hydrolysing): guaA2.
3) GMP <=> GDP. ATP + GMP <=> ADP + GDP (R00332, EC 2.7.4.8). Catalysed by guanylate kinase: gmk (CYCME_0621).
4) GDP <=> GTP. ATP + GDP <=> ADP + GTP (R00330, EC 2.7.4.6). Catalysed by nucleoside-diphosphate kinase: ndk (CYCME_1996).

## Reaction sequence 2
1) IMP => N6-(1,2-Dicarboxyethyl)-AMP. GTP + IMP + L-Aspartate <=> GDP + Orthophosphate + N6-(1,2-Dicarboxyethyl)-AMP (R01135, EC 6.3.4.4). Catalysed by adenylosuccinate synthase: purA (CYCME_0913).
2) N6-(1,2-Dicarboxyethyl)-AMP => AMP. N6-(1,2-Dicarboxyethyl)-AMP <=> Fumarate + AMP (R01083, EC 4.3.2.2). Catalysed by adenylosuccinate lyase: purB (CYCME_1256).
3) AMP <=> ADP. ATP + AMP <=> 2 ADP (R00127, EC 2.7.4.3). Catalysed by adenylate kinase: adk (CYCME_1073).
4) ADP <=> ATP. ATP + NDP <=> ADP + Nucleoside triphosphate (R00331, EC 2.7.4.6). Catalysed by nucleoside-diphosphate kinase: ndk.

## Reaction sequence 3
1) ADP => dADP. dADP + Thioredoxin disulfide + H2O <=> Thioredoxin + ADP (R02017, EC 1.17.4.1). Catalysed by ribonucleoside-diphosphate reductase alpha chain: nrdA (CYCME_1692), nrdA2 (CYCME_1706); ribonucleoside-diphosphate reductase beta chain: nrdB (CYCME_1693).
2) dADP <=> dATP. ATP + dADP <=> ADP + dATP (R01137, EC 2.7.4.6). Catalysed by nucleoside-diphosphate kinase: ndk.
3) New starting compound: GDP => dGDP. dGDP + Thioredoxin disulfide + H2O <=> GDP + Thioredoxin (R02019, EC 1.17.4.1). Catalysed by ribonucleoside-diphosphate reductase alpha chain: nrdA, nrdA2; ribonucleoside-diphosphate reductase beta chain: nrdB.
4) dGDP <=> dGTP. ATP + dGDP <=> ADP + dGTP (R01857, EC 2.7.4.6). Catalysed by nucleoside-diphosphate kinase: ndk.
5) New starting compound: CDP => dCDP. dCDP + Thioredoxin disulfide + H2O <=> Thioredoxin + CDP (R02024, EC 1.17.4.1). Catalysed by ribonucleoside-diphosphate reductase alpha chain: nrdA, nrdA2; ribonucleoside-diphosphate reductase beta chain: nrdB.
6) dCDP => dCTP. ATP + dCDP <=> ADP + dCTP (R02326, EC 2.7.4.6). Catalysed by nucleoside-diphosphate kinase: ndk.
7) New starting compound: UDP => dUDP. dUDP + Thioredoxin disulfide + H2O <=> Thioredoxin + UDP (R02018, EC 1.17.4.1). Catalysed by ribonucleoside-diphosphate reductase alpha chain: nrdA, nrdA2; ribonucleoside-diphosphate reductase beta chain: nrdB.
8) dUDP => dUTP. ATP + dUDP <=> ADP + dUTP (R02331, EC 2.7.4.6). Catalysed by nucleoside-diphosphate kinase: ndk.

## Reaction sequence 4 (genes listed for only part of it)
1) 5-Phospho-alpha-D-ribose 1-diphosphate + L-Glutamine => 5-Phosphoribosylamine. 5-Phosphoribosylamine + Diphosphate + L-Glutamate <=> L-Glutamine + 5-Phospho-alpha-D-ribose 1-diphosphate + H2O (R01072, EC 2.4.2.14). Catalysed by amidophosphoribosyltransferase: purF (CYCME_1510).
2) 5-Phosphoribosylamine => 5'-Phosphoribosylglycinamide. ATP + 5-Phosphoribosylamine + Glycine <=> ADP + Orthophosphate + 5'-Phosphoribosylglycinamide (R04144, EC 6.3.4.13). Catalysed by phosphoribosylamine---glycine ligase: purD (CYCME_0594).
3) 5'-Phosphoribosylglycinamide => 5'-Phosphoribosyl-N-formylglycinamide. 10-Formyltetrahydrofolate + 5'-Phosphoribosylglycinamide <=> Tetrahydrofolate + 5'-Phosphoribosyl-N-formylglycinamide (R04325, EC 2.1.2.2). Catalysed by phosphoribosylglycinamide formyltransferase 1: purN (CYCME_0168).
4) 5'-Phosphoribosyl-N-formylglycinamide => 2-(Formamido)-N1-(5'-phosphoribosyl)acetamidine. ATP + 5'-Phosphoribosyl-N-formylglycinamide + L-Glutamine + H2O <=> ADP + Orthophosphate + 2-(Formamido)-N1-(5'-phosphoribosyl)acetamidine + L-Glutamate (R04463, EC 6.3.5.3). Catalysed by phosphoribosylformylglycinamidine synthase: purL (CYCME_2205).
5) 2-(Formamido)-N1-(5'-phosphoribosyl)acetamidine => Aminoimidazole ribotide. ATP + 2-(Formamido)-N1-(5'-phosphoribosyl)acetamidine <=> ADP + Orthophosphate + Aminoimidazole ribotide (R04208, EC 6.3.3.1). Catalysed by phosphoribosylformylglycinamidine cyclo-ligase: purM (CYCME_0169).
6) Aminoimidazole ribotide => 5-Carboxyamino-1-(5-phospho-D-ribosyl)imidazole. Reaction R07404. No gene is listed for this step.
7) 5-Carboxyamino-1-(5-phospho-D-ribosyl)imidazole <=> 1-(5-Phospho-D-ribosyl)-5-amino-4-imidazolecarboxylate (R07405, EC 5.4.99.18). Catalysed by 5-(carboxyamino)imidazole ribonucleotide mutase: CYCME_0325.
8) 1-(5-Phospho-D-ribosyl)-5-amino-4-imidazolecarboxylate <=> 1-(5'-Phosphoribosyl)-5-amino-4-(N-succinocarboxamide)-imidazole. ATP + 1-(5-Phospho-D-ribosyl)-5-amino-4-imidazolecarboxylate + L-Aspartate <=> ADP + Orthophosphate + 1-(5'-Phosphoribosyl)-5-amino-4-(N-succinocarboxamide)-imidazole (R04591, EC 6.3.2.6). Catalysed by phosphoribosylaminoimidazole-succinocarboxamide synthase: purC (CYCME_0411).
9) 1-(5'-Phosphoribosyl)-5-amino-4-(N-succinocarboxamide)-imidazole <=> 1-(5'-Phosphoribosyl)-5-amino-4-imidazolecarboxamide. 1-(5'-Phosphoribosyl)-5-amino-4-(N-succinocarboxamide)-imidazole <=> Fumarate + 1-(5'-Phosphoribosyl)-5-amino-4-imidazolecarboxamide (R04559, EC 4.3.2.2). Catalysed by adenylosuccinate lyase: purB.
10) 1-(5'-Phosphoribosyl)-5-amino-4-imidazolecarboxamide => 1-(5'-Phosphoribosyl)-5-formamido-4-imidazolecarboxamide. 10-Formyltetrahydrofolate + 1-(5'-Phosphoribosyl)-5-amino-4-imidazolecarboxamide <=> Tetrahydrofolate + 1-(5'-Phosphoribosyl)-5-formamido-4-imidazolecarboxamide (R04560, EC 2.1.2.3). Catalysed by phosphoribosylaminoimidazolecarboxamide formyltransferase / IMP cyclohydrolase: purH (CYCME_0595).
11) 1-(5'-Phosphoribosyl)-5-formamido-4-imidazolecarboxamide <=> IMP. IMP + H2O <=> 1-(5'-Phosphoribosyl)-5-formamido-4-imidazolecarboxamide (R01127, EC 3.5.4.10). Catalysed by phosphoribosylaminoimidazolecarboxamide formyltransferase / IMP cyclohydrolase: purH.

## Reaction sequence 5 (genes listed for only part of it)
1) AMP => IMP. Reaction R00181. No gene is listed for this step.
2) IMP => Inosine. IMP + H2O <=> Inosine + Orthophosphate (R01126, EC 3.1.3.5, 3.1.3.-). Catalysed by 5'-nucleotidase: surE (CYCME_0939); 5'/3'-nucleotidase: surE2 (CYCME_1562); GMP/IMP 5'-nucleotidase: CYCME_0590.
3) From the substrate of step 1: AMP => Adenosine. AMP + H2O <=> Adenosine + Orthophosphate (R00183, EC 3.1.3.5). Catalysed by 5'-nucleotidase: surE; 5'/3'-nucleotidase: surE2.
4) Adenosine => Inosine. Adenosine + H2O <=> Inosine + Ammonia (R01560, EC 3.5.4.4). Catalysed by purine-nucleoside/S-methyl-5'-thioadenosine phosphorylase / adenosine deaminase: CYCME_2366.
5) Inosine <=> Hypoxanthine. Inosine + Orthophosphate <=> Hypoxanthine + alpha-D-Ribose 1-phosphate (R01863, EC 2.4.2.1). Catalysed by purine-nucleoside/S-methyl-5'-thioadenosine phosphorylase / adenosine deaminase: CYCME_2366; purine/pyrimidine-nucleoside phosphorylase: CYCME_1853.
6) Hypoxanthine => Xanthine. Reaction R01768 or R01769. No gene is listed for this step.
7) Xanthine => Urate. Reaction R02103 or R02107. No gene is listed for this step.

## Reaction sequence 6 (genes listed for only part of it)
1) GMP => Guanosine. GMP + H2O <=> Guanosine + Orthophosphate (R01227, EC 3.1.3.5, 3.1.3.-). Catalysed by 5'-nucleotidase: surE; 5'/3'-nucleotidase: surE2; GMP/IMP 5'-nucleotidase: CYCME_0590.
2) Guanosine <=> Guanine. Guanosine + Orthophosphate <=> Guanine + alpha-D-Ribose 1-phosphate (R02147, EC 2.4.2.1). Catalysed by purine-nucleoside/S-methyl-5'-thioadenosine phosphorylase / adenosine deaminase: CYCME_2366; purine/pyrimidine-nucleoside phosphorylase: CYCME_1853.
3) Guanine => Xanthine. Reaction R01676. No gene is listed for this step.
4) Xanthine => Urate. Reaction R02103 or R02107. No gene is listed for this step.

## Further reactions
- D-Ribose 5-phosphate => 5-Phospho-alpha-D-ribose 1-diphosphate. ATP + D-Ribose 5-phosphate <=> AMP + 5-Phospho-alpha-D-ribose 1-diphosphate (R01049, EC 2.7.6.1). Catalysed by ribose-phosphate pyrophosphokinase: CYCME_0724.
- Hypoxanthine => IMP. IMP + Diphosphate <=> Hypoxanthine + 5-Phospho-alpha-D-ribose 1-diphosphate (R01132, EC 2.4.2.8). Catalysed by hypoxanthine phosphoribosyltransferase: hpt (CYCME_1747).
- dAMP <=> dADP. ATP + dAMP <=> ADP + dADP (R01547, EC 2.7.4.3). Catalysed by adenylate kinase: adk.
- dAMP <=> Deoxyadenosine. dAMP + H2O <=> Deoxyadenosine + Orthophosphate (R02088, EC 3.1.3.5). Catalysed by 5'-nucleotidase: surE; 5'/3'-nucleotidase: surE2.
- Adenosine <=> AMP. ATP + Adenosine <=> ADP + AMP (R00185, EC 2.7.1.20). Catalysed by adenosine kinase: CYCME_0486.
- Adenosine <=> Adenine. Adenosine + Orthophosphate <=> Adenine + alpha-D-Ribose 1-phosphate (R01561, EC 2.4.2.1). Catalysed by purine-nucleoside/S-methyl-5'-thioadenosine phosphorylase / adenosine deaminase: CYCME_2366; purine/pyrimidine-nucleoside phosphorylase: CYCME_1853.
- Xanthine => Xanthosine 5'-phosphate. Xanthosine 5'-phosphate + Diphosphate <=> Xanthine + 5-Phospho-alpha-D-ribose 1-diphosphate (R02142, EC 2.4.2.8). Catalysed by hypoxanthine phosphoribosyltransferase: hpt.
- Xanthosine 5'-phosphate => Xanthosine. Xanthosine 5'-phosphate + H2O <=> Xanthosine + Orthophosphate (R02719, EC 3.1.3.5). Catalysed by 5'-nucleotidase: surE; 5'/3'-nucleotidase: surE2.
- Xanthosine <=> Xanthine. Xanthosine + Orthophosphate <=> Xanthine + alpha-D-Ribose 1-phosphate (R02297, EC 2.4.2.1). Catalysed by purine/pyrimidine-nucleoside phosphorylase: CYCME_1853.
- Urea => HCO3- + Ammonia. Urea + 2 H2O <=> HCO3- + 2 Ammonia (R13420, EC 3.5.1.5). Catalysed by urease subunit alpha: ureC (CYCME_0014); urease subunit beta: ureB (CYCME_0013); urease subunit gamma: ureA (CYCME_0012).
- P1,P4-Bis(5'-adenosyl)tetraphosphate => ADP. P1,P4-Bis(5'-adenosyl)tetraphosphate + H2O <=> 2 ADP (R00125, EC 3.6.1.41). Catalysed by bis(5'-nucleosyl)-tetraphosphatase (symmetrical): apaH (CYCME_0576).
- ATP => AMP. ATP + H2O <=> AMP + Diphosphate (R00087, EC 3.6.1.9). Catalysed by nucleoside triphosphate diphosphatase: mazG (CYCME_1116).
- ATP => 3',5'-Cyclic AMP. ATP <=> 3',5'-Cyclic AMP + Diphosphate (R00089, EC 4.6.1.1). Catalysed by adenylate cyclase, class 1: CYCME_0347.
- 3',5'-Cyclic AMP => AMP. 3',5'-Cyclic AMP + H2O <=> AMP (R00191, EC 3.1.4.53). Catalysed by 3',5'-cyclic-AMP phosphodiesterase: CYCME_2390.
- Guanine => GMP. GMP + Diphosphate <=> Guanine + 5-Phospho-alpha-D-ribose 1-diphosphate (R01229, EC 2.4.2.8). Catalysed by hypoxanthine phosphoribosyltransferase: hpt.
- dGTP => dGMP. dGTP + H2O <=> dGMP + Diphosphate (R01855, EC 3.6.1.-). Catalysed by XTP/dITP diphosphohydrolase: CYCME_0617.
- dGMP <=> Deoxyguanosine. dGMP + H2O <=> Deoxyguanosine + Orthophosphate (R01968, EC 3.1.3.5). Catalysed by 5'-nucleotidase: surE; 5'/3'-nucleotidase: surE2.
- dGMP <=> dGDP. ATP + dGMP <=> ADP + dGDP (R02090, EC 2.7.4.8). Catalysed by guanylate kinase: gmk.
- N6-Succino-2-amino-2'-deoxyadenylate => dZMP. N6-Succino-2-amino-2'-deoxyadenylate <=> dZMP + Fumarate (R12851, EC 4.3.2.2). Catalysed by adenylosuccinate lyase: purB.
- dZMP => dZDP. dZMP + ATP <=> dZDP + ADP (R12852, EC 2.7.4.8). Catalysed by guanylate kinase: gmk.
- dZDP => dZTP. dZDP + ATP <=> dZTP + ADP (R12853, EC 2.7.4.6). Catalysed by nucleoside-diphosphate kinase: ndk.
- GTP => GMP. GTP + H2O <=> GMP + Diphosphate (R00426, EC 3.6.1.9). Catalysed by nucleoside triphosphate diphosphatase: mazG.
- GTP => Guanosine 3'-diphosphate 5'-triphosphate. ATP + GTP <=> AMP + Guanosine 3'-diphosphate 5'-triphosphate (R00429, EC 2.7.6.5). Catalysed by GTP diphosphokinase / guanosine-3',5'-bis(diphosphate) 3'-diphosphatase: CYCME_0623.
- Guanosine 3'-diphosphate 5'-triphosphate <=> Guanosine 3',5'-bis(diphosphate). Guanosine 3'-diphosphate 5'-triphosphate + H2O <=> Guanosine 3',5'-bis(diphosphate) + Orthophosphate (R03409, EC 3.6.1.11, 3.6.1.40). Catalysed by exopolyphosphatase / guanosine-5'-triphosphate,3'-diphosphate pyrophosphatase: CYCME_0857.
- Guanosine 3',5'-bis(diphosphate) <=> GDP. Guanosine 3',5'-bis(diphosphate) + H2O <=> GDP + Diphosphate (R00336, EC 3.1.7.2). Catalysed by GTP diphosphokinase / guanosine-3',5'-bis(diphosphate) 3'-diphosphatase: CYCME_0623.
- GTP => 3',5'-Cyclic GMP. GTP <=> 3',5'-Cyclic GMP + Diphosphate (R00434, EC 4.6.1.1). Catalysed by adenylate cyclase, class 1: CYCME_0347.
- IDP <=> ITP. ATP + IDP <=> ADP + ITP (R00722, EC 2.7.4.6). Catalysed by nucleoside-diphosphate kinase: ndk.
- ITP => IMP. ITP + H2O <=> IMP + Diphosphate (R00720, EC 3.6.1.66). Catalysed by XTP/dITP diphosphohydrolase: CYCME_0617; nucleoside triphosphate diphosphatase: mazG.
- alpha-D-Ribose 1-phosphate <=> D-Ribose 5-phosphate (R01057, EC 5.4.2.2). Catalysed by phosphomannomutase / phosphoglucomutase: CYCME_0529.
- XTP => Xanthosine 5'-phosphate. XTP + H2O <=> Xanthosine 5'-phosphate + Diphosphate (R02720, EC 3.6.1.66). Catalysed by XTP/dITP diphosphohydrolase: CYCME_0617.
- dIDP <=> dITP. ATP + dIDP <=> ADP + dITP (R03530, EC 2.7.4.6). Catalysed by nucleoside-diphosphate kinase: ndk.
- dITP => 2'-Deoxyinosine 5'-phosphate. dITP + H2O <=> 2'-Deoxyinosine 5'-phosphate + Diphosphate (R03531, EC 3.6.1.66). Catalysed by XTP/dITP diphosphohydrolase: CYCME_0617.
- 3'-AMP => Adenosine. 3'-AMP + H2O <=> Adenosine + Orthophosphate (R01562, EC 3.1.3.6). Catalysed by 5'/3'-nucleotidase: surE2.
- Guanosine 3'-phosphate => Guanosine. Guanosine 3'-phosphate + H2O <=> Guanosine + Orthophosphate (R02148, EC 3.1.3.6). Catalysed by 5'/3'-nucleotidase: surE2.
- Sulfate => Adenylyl sulfate. ATP + Sulfate <=> Diphosphate + Adenylyl sulfate (R00529, EC 2.7.7.4). Catalysed by sulfate adenylyltransferase subunit 1: CYCME_0434; sulfate adenylyltransferase subunit 2: CYCME_0433.
- Adenylyl sulfate => 3'-Phosphoadenylyl sulfate. ATP + Adenylyl sulfate <=> ADP + 3'-Phosphoadenylyl sulfate (R00509, EC 2.7.1.25). Catalysed by adenylylsulfate kinase: CYCME_0435, CYCME_0436.

## Compounds on the reference map, across all species
ATP; ADP; CO2; Ammonia; AMP; GDP; Glycine; DNA; GTP; RNA; Glyoxylate; 3'-Phosphoadenylyl sulfate; Adenosine 3',5'-bisphosphate; Sulfate; L-Glutamine; ITP; Urea; IDP; D-Ribose 5-phosphate; 5-Phospho-alpha-D-ribose 1-diphosphate; IMP; dATP; GMP; Adenine; Carbamoyl phosphate; dADP; Oxalate; Adenosine; Adenylyl sulfate; Guanine; Hypoxanthine; dGTP; HCO3-; Inosine; ADP-ribose; Deoxyguanosine; dAMP; dGDP; dGMP; Urate; Xanthine; Guanosine; Allantoate; Deoxyadenosine; 3',5'-Cyclic AMP; (S)-Ureidoglycolate; alpha-D-Ribose 1-phosphate; Xanthosine 5'-phosphate; XTP; Oxalureate; 3',5'-Cyclic GMP; Guanosine 3',5'-bis(diphosphate); P1,P4-Bis(5'-adenosyl)tetraphosphate; P1,P4-Bis(5'-guanosyl) tetraphosphate; dIDP; dITP; 3'-AMP; Oxamate; Xanthosine; (S)-Ureidoglycine; (R)(-)-Allantoin; (S)-Allantoin; 2',3'-Cyclic AMP; N-Formiminoglycine; 5-Phosphoribosylamine; Aminoimidazole ribotide; Adenosine tetraphosphate; Inosine 5'-tetraphosphate; N6-(1,2-Dicarboxyethyl)-AMP; 5'-Phosphoribosylglycinamide; 5-Amino-4-imidazolecarboxyamide; 5'-Phosphoribosyl-N-formylglycinamide; P1,P4-Bis(5'-xanthosyl) tetraphosphate; Guanosine 3'-diphosphate 5'-triphosphate; 2-(Formamido)-N1-(5'-phosphoribosyl)acetamidine; 1-(5'-Phosphoribosyl)-5-amino-4-imidazolecarboxamide; 1-(5'-Phosphoribosyl)-5-formamido-4-imidazolecarboxamide; 1-(5-Phospho-D-ribosyl)-5-amino-4-imidazolecarboxylate; 1-(5'-Phosphoribosyl)-5-amino-4-(N-succinocarboxamide)-imidazole; 5-Aminoimidazole; Deoxyinosine; Urate-3-ribonucleoside; 5-Ureido-4-imidazole carboxylate; 5-Amino-4-imidazole carboxylate; Acetyl adenylate; Guanosine 3'-phosphate; 2',3'-Cyclic GMP; Imidazolone; 2'-Deoxyinosine 5'-phosphate; P1,P3-Bis(5'-adenosyl) triphosphate; 5'-Benzoylphosphoadenosine; 5'-Butyrylphosphoinosine; 5-Hydroxyisourate; 5-Hydroxy-2-oxo-4-ureido-2,5-dihydro-1H-imidazole-5-carboxylate; 5-Carboxyamino-1-(5-phospho-D-ribosyl)imidazole; N6-Succino-2-amino-2'-deoxyadenylate; dZMP; dZDP; dZTP; 8-Hydroxyadenine; 2,8-Dihydroxyadenine

The pathway described above: Purine metabolism - Cycloclasticus zancles
KEGG pathway cza00230
Class: Metabolism > Nucleotide metabolism

## Modules complete in this genome
- Adenine ribonucleotide biosynthesis, IMP => ADP,ATP (M00049)
- Guanine ribonucleotide biosynthesis, IMP => GDP,GTP (M00050)
- Deoxyribonucleotide biosynthesis, ADP/GDP/CDP/UDP => dATP/dGTP/dCTP/dUTP (M00053)
- PRPP biosynthesis, ribose-5P => PRPP (M00005)

## Related pathways
- Pentose phosphate pathway; Arginine biosynthesis; Alanine, aspartate and glutamate metabolism; Glycine, serine and threonine metabolism; Histidine metabolism; Glyoxylate and dicarboxylate metabolism; Thiamine metabolism; Riboflavin metabolism; Folate biosynthesis
